EMBL GEMs Pelomonas puraquae CCUG 52769: Energy Metabolism
Organism: Pelomonas puraquae CCUG 52769
3 reactions and 4 genes.
The model file names no subsystems; reactions are grouped by the subsystem or pathway that their identifiers have in BiGG, VMH, KEGG or MetaCyc, so a group may be only a fragment of its pathway.

1. Quinon:iron(III) oxidoreductase
   2 Fe3+ [extracellular space] + Ubiquinol [cytosol] -> 2 Fe2+ [extracellular space] + 2 H+ [extracellular space] + Ubiquinone [cytosol]

2. Hydrogenase (menaquinone8: 2 protons)
   2 H+ [cytosol] + H2 [cytosol] + Menaquinone 8 [cytosol] -> Menaquinol 8 [cytosol] + 2 H+ [extracellular space]
   Genes: WP_088485743.1 and WP_088485745.1 and WP_088485746.1

3. NADH dehydrogenase
   3 H+ [cytosol] + NADH [cytosol] + Ubiquinone [cytosol] -> NAD+ [cytosol] + 2 H+ [extracellular space] + Ubiquinol [cytosol]
   Genes: WP_088485575.1

Genes: WP_088485743.1, WP_088485745.1, WP_088485746.1, WP_088485575.1